Glycolysis in Botrytis cinerea

Class: Carbohydrate degradation. Proteins placed by automatic annotation (unreviewed entries).

Sub-pathway: D-glyceraldehyde 3-phosphate and glycerone phosphate from D-glucose
Step 1 of 4: hexokinase (EC 2.7.1.1). Genes: hxk (A1Z0M7)
  a D-hexose + ATP = a D-hexose 6-phosphate + ADP + H(+) [RHEA:22740]
  D-fructose + ATP = D-fructose 6-phosphate + ADP + H(+) [RHEA:16125]

Not placed at a step:
Other members. Genes: glk (A1Z0M6), B1Q1U6, G3PDH (H6UUW0), g3pdh (H6W9R7)
